Organism: Vigna angularis
Source: PlantRegMap
Method: promoter motif matches that lie in conserved elements or pass the FunTFBS conservation filter

Targets with a functional binding site (FunTFBS) (37):
Vang1266s00020, Vang02g02360, Vang10g03840, Vang11g00300, Vang0647s00050, Vang06g14730, Vang04g08220, Vang0022ss01590, Vang0021ss02080, Vang05g06010, Vang04g02090, Vang11g02330, Vang08g04290, Vang0069ss00700, Vang03g12560, Vang05g03410, Vang0002ss01110, Vang0216s00180, Vang01g00160, Vang02g12350, Vang0082s00380, Vang02g09480, Vang07g03200, Vang11g08410, Vang06g00380,
Vang03g03630, Vang06g24250, Vang06g03780, Vang04g03290, Vang0496s00090, Vang02g05490, Vang03g08390, Vang0002ss00800, Vang05g02040, Vang1000s00010, Vang04g04580, Vang06g09120

Targets with a motif in a conserved element (88):
Vang11g07300, Vang06g03750, Vang01g07850, Vang0013ss00770, Vang11g10280, Vang0010ss00500, Vang09g03010, Vang01g15160, Vang06g10570, Vang07g05740, Vang10g01980, Vang01g06510, Vang06g15550, Vang0041ss00480, Vang0029ss00060, Vang0002ss00260, Vang05g09670, Vang03g01960, Vang04g15540, Vang0021ss00720, Vang07g06160, Vang05g06590, Vang01g00990, Vang0309s00120, Vang03g14470,
Vang0005s00920, Vang0017s00510, Vang06g00020, Vang06g17600, Vang04g10890, Vang11g12800, Vang10g03430, Vang0164s00240, Vang04g05770, Vang04g11940, Vang0022ss01280, Vang0069ss01270, Vang07g04440, Vang0536s00020, Vang10g05740, Vang0536s00040, Vang11g10230, Vang04g13180, Vang06g24750, Vang0764s00010, Vang08g06830, Vang07g07330, Vang0184s00100, Vang0172s00350, Vang06g12450,
Vang03g18200, Vang06g02910, Vang0021ss01200, Vang0103s00260, Vang03g03020, Vang10g06270, Vang10g01990, Vang05g07480, Vang0057s00090, Vang11g12060, Vang0065ss00160, Vang01g04960, Vang0121s00540, Vang10g05870, Vang11g00050, Vang11g03540, Vang11g14190, Vang0110s00080, Vang11g09480, Vang0002ss00270, Vang0182s00230, Vang06g12750, Vang09g03380, Vang0022ss01650, Vang0361s00130,
Vang04g08800, Vang0786s00020, Vang05g09200, Vang11g15530, Vang07g05850, Vang01g06630, Vang05g07800, Vang11g00470, Vang03g14510, Vang01g18610, Vang10g06120, Vang05g06850, Vang02g07900

Regulon: Vang05g10610 targets
